MapMan bin: Protein modification > acetylation > N-terminal acetylase (NatD)
Species: Oryza alta
Database: MapMan bin assignment (PLAZA 5.0)
Identifier: 18.2.4
Parent bin: Protein modification > acetylation

Genes assigned to this bin (2):
- GWHGAZTO072640
- GWHGAZTO021029
